Gluconeogenesis in Lactococcus hircilactis

Class: Carbohydrate biosynthesis. Proteins placed by automatic annotation (unreviewed entries).

Member: fructose-bisphosphatase (EC 3.1.3.11). Genes: fbp (GHI93_08720, A0A7X1ZA16)
  beta-D-fructose 1,6-bisphosphate + H2O = beta-D-fructose 6-phosphate + phosphate [RHEA:11064]
Member: glucose-6-phosphate isomerase (EC 5.3.1.9). Genes: pgi (GHI93_07680, A0A7X2D1U5)
  alpha-D-glucose 6-phosphate = beta-D-fructose 6-phosphate [RHEA:11816]
Member: triose-phosphate isomerase (EC 5.3.1.1). Genes: tpiA (GHI93_04130, A0A7X2D151)
  D-glyceraldehyde 3-phosphate = dihydroxyacetone phosphate [RHEA:18585]
Member: L-serine ammonia-lyase (EC 4.3.1.17). Genes: sdaAB (GHI93_05580, A0A7X1Z7U0)
  L-serine = pyruvate + NH4(+) [RHEA:19169]
